Selenocysteinyl-tRNA(Sec) biosynthesis in Acinetobacter boissieri

Class: Aminoacyl-tRNA biosynthesis. Proteins placed by automatic annotation (unreviewed entries).

Sub-pathway: L-seryl-tRNA(Sec) from L-serine and tRNA(Sec)
Step 1 of 1: serine--tRNA ligase (EC 6.1.1.11). Genes: serS (SAMN05421733_10492, A0A1G6H9B6)
  tRNA(Ser) + L-serine + ATP = L-seryl-tRNA(Ser) + AMP + diphosphate + H(+) [RHEA:12292]
  tRNA(Sec) + L-serine + ATP = L-seryl-tRNA(Sec) + AMP + diphosphate + H(+) [RHEA:42580]
